Redox Metabolism in Geodermatophilus siccatus DSM 45419
Subsystem of EMBL GEMs Geodermatophilus siccatus DSM 45419, a genome-scale metabolic model of Geodermatophilus siccatus DSM 45419. It holds 6 reactions and 7 genes.
The model file names no subsystems; reactions are grouped by the subsystem or pathway that their identifiers have in BiGG, VMH, KEGG or MetaCyc, so a group may be only a fragment of its pathway.

- Mycothiol (reduced) + Bimane → 2 H+ + Bimane conjugated mycothiol (mtb) in the cytosol. BMNMSHS, no gene assigned.
- ATP + L-Cysteine + 1D-myo-inositol 2-deoxy-D-glucopyranoside → AMP + 2 H+ + Diphosphate + Cys-1D-myo-inositol 2-deoxy-D-glucopyranoside in the cytosol. Cys-1D-myo-inositol 2-deoxy-D-glucopyranoside synthase, encoded by WP_091214386.1.
- Hydrogen peroxide + Methanol → Formaldehyde + 2 H2O in the cytosol. Peroxidase (multiple substrates) (EC 1.11.1.7), encoded by WP_091222057.1.
- Formaldehyde + H2O + Nicotinamide adenine dinucleotide → Formate + 2 H+ + Nicotinamide adenine dinucleotide - reduced in the cytosol. Aldehyde dehydrogenase  formaldehyde  NAD (EC 1.2.1.46), encoded by WP_091213792.1 or WP_091214727.1 or WP_091214732.1 or WP_091224287.1.
- ATP + Coenzyme A + Formate → AMP + Formyl-CoA + Diphosphate in the cytosol. FORMCOAL, no gene assigned.
- Formyl-CoA + H2O → Coenzyme A + Formate + H+ in the cytosol. Formyl coa hydrolase (EC 3.1.2.10), encoded by WP_091218113.1.